One subsystem of AGORA2 Clostridium beijerinckii G117, a genome-scale metabolic model of Clostridium beijerinckii G117, version 2.01: 4 reactions and 2 genes.

- Coniferaldehyde + H2O + NADP+ <-> Ferulate + 2 H+ + NADPH in the cytosol. Coniferyl aldehyde:NADP oxidoreductase, encoded by A599_RS0116850 or WP_017211555.1.
- Coniferaldehyde + H2O + NAD+ <-> Ferulate + 2 H+ + NADH in the cytosol. Coniferyl aldehyde:NAD oxidoreductase, encoded by WP_017211555.1 or A599_RS0116850.
- H2O + NADP+ + Sinapaldehyde <-> 2 H+ + NADPH + Sinapate in the cytosol. sinapoyl aldehyde:NADP oxidoreductase, encoded by WP_017211555.1 or A599_RS0116850.
- H2O + NAD+ + Sinapaldehyde <-> 2 H+ + NADH + Sinapate in the cytosol. sinapoyl aldehyde:NAD oxidoreductase, encoded by A599_RS0116850 or WP_017211555.1.

Genes: A599_RS0116850, WP_017211555.1

Subsystem: Phenylpropanoid biosynthesis